Organism: Avicennia marina
Source: MapMan bin assignment (PLAZA 5.0)

Genes assigned to this bin (4):
MSTRG.16818, MSTRG.20070, MSTRG.27690, MSTRG.5403

MapMan bin: Protein biosynthesis > ribosome biogenesis > small ribosomal subunit (SSU) > SSU proteome > component RPS25
Identifier: 17.1.3.1.26
Parent bin: Protein biosynthesis > ribosome biogenesis > small ribosomal subunit (SSU) > SSU proteome
